sulfate reduction I (assimilatory)

Organism: Synechococcus elongatus PCC 7942
Source: SynelCyc 26.5
This pathway was predicted computationally in this organism.

Reactions in order:
[sulfate activation for sulfonation]
1. H+ + sulfate + ATP => adenosine 5'-phosphosulfate + diphosphate (EC 2.7.7.4; SULFATE-ADENYLYLTRANS-RXN)
   enzyme: sulfate adenylyltransferase, encoded by sat (SYNPCC7942_0295); inhibited by p-nitrophenyl sulfate (competitive); evidence: experimental, PMID 16999035
2. adenosine 5'-phosphosulfate + ATP => H+ + 3'-phosphoadenylyl-sulfate + ADP (EC 2.7.1.25; ADENYLYLSULFKIN-RXN)
   enzyme: adenylylsulfate kinase, encoded by cysC (SYNPCC7942_0939)
3. 3'-phosphoadenylyl-sulfate + a reduced thioredoxin => adenosine 3',5'-bisphosphate + sulfite + an oxidized thioredoxin + 2 H+ (EC 1.8.4.8; 1.8.4.8-RXN)
   enzyme: phosphoadenosine phosphosulfate reductase, encoded by cysH (SYNPCC7942_2506); located in cytosol; evidence: experimental, PMID 1463852
4. 5 H+ + sulfite + 3 NADPH => 3 H2O + 3 NADP+ + hydrogen sulfide (EC 1.8.1.2; SULFITE-REDUCT-RXN)
   enzyme: sulfite reductase-(NADPH), encoded by sir (SYNPCC7942_0019); evidence: computational, PMID 15189570

Genes (4): sat, cysC, cysH, sir

Identifier: SO4ASSIM-PWY
Pathway class: Assimilatory Sulfate Reduction
Part of: superpathway of sulfate assimilation and cysteine biosynthesis
Sub-pathways: sulfate activation for sulfonation
Linked pathways: hydrogen sulfide -> L-homocysteine biosynthesis -> L-cysteine biosynthesis I
Evidence: computational
